# Phytohormone action > signalling peptides > CRP (cysteine-rich-peptide) category > EPF/EPFL-peptide activity

Organism: Sorghum bicolor
Source: MapMan bin assignment (PLAZA 5.0)

Phytohormone action > signalling peptides > CRP (cysteine-rich-peptide) category > EPF/EPFL-peptide activity > EPF/EPFL-precursor polypeptide (13):
- LOC8064132 (uncharacterized LOC8064132)
- LOC110436808 (uncharacterized LOC110436808)
- LOC8054188 (EPIDERMAL PATTERNING FACTOR-like protein 2)
- LOC8062667 (uncharacterized LOC8062667)
- LOC8059854 (EPIDERMAL PATTERNING FACTOR-like protein 5)
- LOC8079549 (EPIDERMAL PATTERNING FACTOR-like protein 6)
- LOC8059922 (EPIDERMAL PATTERNING FACTOR-like protein 2)
- LOC110429877 (EPIDERMAL PATTERNING FACTOR-like protein 2)
- LOC8059970 (EPIDERMAL PATTERNING FACTOR-like protein 2)
- LOC8057466 (uncharacterized LOC8057466)
- LOC8075680 (EPIDERMAL PATTERNING FACTOR-like protein 1)
- LOC8085406 (uncharacterized LOC8085406)
- LOC8078719 (EPIDERMAL PATTERNING FACTOR-like protein 9)

Phytohormone action > signalling peptides > CRP (cysteine-rich-peptide) category > EPF/EPFL-peptide activity > ERF-peptide receptor (ER) (3):
- LOC8077321 (LRR receptor-like serine/threonine-protein kinase ERECTA)
- LOC8069057 (LRR receptor-like serine/threonine-protein kinase ERL1)
- LOC8081937 (LRR receptor-like serine/threonine-protein kinase ERECTA)

Phytohormone action > signalling peptides > CRP (cysteine-rich-peptide) category > EPF/EPFL-peptide activity > EPF-peptide receptor (TMM) (1):
- LOC8054904 (protein TOO MANY MOUTHS)

Identifier: 11.10.2.3
Parent bin: Phytohormone action > signalling peptides > CRP (cysteine-rich-peptide) category
Child terms with annotated genes: Phytohormone action > signalling peptides > CRP (cysteine-rich-peptide) category > EPF/EPFL-peptide activity > EPF/EPFL-precursor polypeptide (13); Phytohormone action > signalling peptides > CRP (cysteine-rich-peptide) category > EPF/EPFL-peptide activity > ERF-peptide receptor (ER) (3); Phytohormone action > signalling peptides > CRP (cysteine-rich-peptide) category > EPF/EPFL-peptide activity > EPF-peptide receptor (TMM) (1)
